Pathway: Protein processing in endoplasmic reticulum - Daphnia magna (water flea)
KEGG pathway dmk04141
Organism: Daphnia magna (water flea) (Eukaryotes > Animals > other Arthropods > Crustaceans)
Genes are placed on KEGG's reference pathway by orthology. The organism may not use every step.
Class: Genetic Information Processing > Folding, sorting and degradation

The endoplasmic reticulum (ER) is a subcellular organelle where proteins are folded with the help of lumenal chaperones. Newly synthesized peptides enter the ER via the sec61 pore and are glycosylated. Correctly folded proteins are packaged into transport vesicles that shuttle them to the Golgi complex. Misfolded proteins are retained within the ER lumen in complex with molecular chaperones. Proteins that are terminally misfolded bind to BiP and are directed toward degradation through the proteasome in a process called ER-associated degradation (ERAD). Accumulation of misfolded proteins in the ER causes ER stress and activates a signaling pathway called the unfolded protein response (UPR). In certain severe situations, however, the protective mechanisms activated by the UPR are not sufficient to restore normal ER function and cells die by apoptosis.

[Genes]
- Sec61alpha (116926733): protein transport protein Sec61 subunit alpha [K10956]
- Sec61beta (116929279): protein transport protein Sec61 subunit beta [K09481]
- 116928457: translocation protein SEC62 [K12275]
- Sec63 (116921740): translocation protein SEC63 homolog [K09540]
- 116927448: LOW QUALITY PROTEIN: dolichyl-diphosphooligosaccharide--protein glycosyltransferase subunit 1 [K12666]
- OstDelta (116925558): dolichyl-diphosphooligosaccharide--protein glycosyltransferase subunit 2 [K12667]
- Dad1 (116917175): dolichyl-diphosphooligosaccharide--protein glycosyltransferase subunit DAD1 [K12668]
- Ost48 (116918417): LOW QUALITY PROTEIN: dolichyl-diphosphooligosaccharide--protein glycosyltransferase 48 kDa subunit [K12670]
- Stt3A (116917133): dolichyl-diphosphooligosaccharide--protein glycosyltransferase subunit STT3A [K07151; EC 2.4.99.18]
- Stt3B (116922667): dolichyl-diphosphooligosaccharide--protein glycosyltransferase subunit STT3B [K07151; EC 2.4.99.18]
- Ostgamma (116930617): tumor suppressor candidate 3 [K19478]
- 116926007: oligosaccharyltransferase complex subunit ostc [K26501]
- 116936640: protein KRTCAP2 homolog [K28202]
- GCS1 (116930296): LOW QUALITY PROTEIN: mannosyl-oligosaccharide glucosidase [K01228; EC 3.2.1.106]
- Sil1 (116926318): nucleotide exchange factor SIL1 [K14001]
- Grp170 (116916248): hypoxia up-regulated protein 1 [K09486]
- Hsc70-3 (116917686): endoplasmic reticulum chaperone BiP [K09490; EC 5.6.1.10]
- 116918416: dnaJ homolog subfamily [K09521]
